Organism: Amycolatopsis methanolica 239. Proteins placed by automatic annotation (unreviewed entries).

Member: N-acetylmuramic acid 6-phosphate etherase (EC 4.2.1.126). Genes: murQ (AMETH_6614, A0A076N5X9)
  N-acetyl-D-muramate 6-phosphate + H2O = N-acetyl-D-glucosamine 6-phosphate + (R)-lactate [RHEA:26410]

Pathway: N-acetylmuramate degradation (amino-sugar metabolism) in Amycolatopsis methanolica 239.
